Organism: Elaeis guineensis
Source: MapMan bin assignment (PLAZA 5.0)

Genes assigned to this bin (2):
- p5.00_sc00036_p0078
- p5.00_sc00133_p0014

MapMan bin: External stimuli response > symbiont > symbiosis signalling pathway > NSP1-NSP2 nodulation initiation complex > component NSP1
Identifier: 26.10.1.6.1
Parent bin: External stimuli response > symbiont > symbiosis signalling pathway > NSP1-NSP2 nodulation initiation complex
